Histidine metabolism in Flavobacterium noncentrifugens CGMCC 1 10076
Subsystem of EMBL GEMs Flavobacterium noncentrifugens CGMCC 1 10076, a genome-scale metabolic model of Flavobacterium noncentrifugens CGMCC 1 10076. It holds 5 reactions and 5 genes.
The model file names no subsystems; reactions are grouped by the subsystem or pathway that their identifiers have in BiGG, VMH, KEGG or MetaCyc, so a group may be only a fragment of its pathway.

1. Histidase r, EC 4.3.1.3
   L-Histidine → Ammonium + Urocanate  (cytosol)
   Genes: WP_091396744.1

2. Urocanase, EC 4.2.1.49
   H2O + Urocanate → 4-Imidazolone-5-propanoate  (cytosol)
   Genes: WP_091391315.1

3. Imidazolonepropionase, EC 3.5.2.7
   H2O + 4-Imidazolone-5-propanoate → H+ + N-Formimidoyl-L-glutamate  (cytosol)
   Genes: WP_091393392.1

4. Formimidoylglutamase, EC 3.5.3.8
   H+ + H2O + N-Formimidoyl-L-glutamate → L-Glutamate + Formamide  (cytosol)
   Genes: WP_091393386.1

5. Phosphoribosylpyrophosphate synthetase, EC 2.7.6.1
   ATP + Alpha-D-Ribose 5-phosphate ⇌ AMP + H+ + 5-Phospho-alpha-D-ribose 1-diphosphate  (cytosol)
   Genes: WP_091397043.1

Genes: WP_091393386.1, WP_091396744.1, WP_091393392.1, WP_091397043.1, WP_091391315.1